Vitamin digestion and absorption - Vulpes vulpes (red fox)
KEGG pathway vvp04977
Organism: Vulpes vulpes (red fox) (Eukaryotes > Animals > Mammals > Carnivora)
Genes are placed on KEGG's reference pathway by orthology. The organism may not use every step.
Class: Organismal Systems > Digestive system

Vitamins are a diverse and chemically unrelated group of organic substances that share a common feature of being essential for normal health and well-being. They catalyze numerous biochemical reactions. Because humans and other mammals cannot synthesize these compounds (except for some synthesis of niacin), they must obtain them from exogenous sources via intestinal absorption. Vitamins are classified based on their solubility in water or fat. Most of the water-soluble vitamins are transported across the small intestinal membrane by carrier-mediated mechanisms, but vitamin B12, cobalamin, is transported by a receptor-mediated mechanism. Intestinal absorption of fat-soluble vitamins requires all of the processes needed for fat absorption. After digestion, these vitamins and the products of pancreatic hydrolysis of triglycerides (TG) are emulsified by bile salts to form mixed micelles which are taken up by intestinal enterocytes and incorporated into chylomicrons (CM). CM are then secreted into the lymphatic system, and finally moves into the plasma.

[Interactions and regulation (reference wiring, genes placed by orthology)]
- Cyanocobalamin/Methylcobalamin/Cobamide coenzyme binds the complex of CBLIF + CUBN.
- CBLIF binds Cyanocobalamin/Methylcobalamin/Cobamide coenzyme.
- CBLIF dissociates from Cyanocobalamin/Methylcobalamin/Cobamide coenzyme.
- Cyanocobalamin/Methylcobalamin/Cobamide coenzyme binds MMACHC.
- TCN2 binds Cyanocobalamin/Methylcobalamin/Cobamide coenzyme.
- Retinol binds RBP2.

[Genes]
- LRAT (112933438): lecithin retinol acyltransferase [K00678; EC 2.3.1.135]
- BTD (112925620): biotinidase isoform X1 [K01435; EC 3.5.1.12]
- ABCC1 (112923232): multidrug resistance-associated protein 1 [K05665; EC 7.6.2.3]
- ABCD4 (112927270): ATP-binding cassette sub-family D member 4 isoform X1 [K05678; EC 7.6.2.8]
- APOA1 (112920369): apolipoprotein A-I [K08757]
- APOA4 (112920228): apolipoprotein A-IV [K08760]
- AWAT2 (112907586): acyl-CoA wax alcohol acyltransferase 2 [K11156; EC 2.3.1.75, 2.3.1.76]
- SCARB1 (112933847): scavenger receptor class B member 1 [K13885]
- PNLIP (112917878): pancreatic triacylglycerol lipase isoform X1 [K14073; EC 3.1.1.3]
- SLC5A6 (112908479): solute carrier family 5 (sodium-dependent multivitamin transporter), member 6 [K14386]
- APOB (112932140): apolipoprotein B-100 [K14462]
- FOLH1 (112915749): glutamate carboxypeptidase 2 isoform X1 [K14592; EC 3.4.17.21]
- SLC19A1 (112909538): solute carrier family 19 (folate transporter), member 1 [K14609]
- SLC19A2 (112923412): solute carrier family 19 (thiamine transporter), member 2/3 [K14610]
- 112925466: solute carrier family 19 (thiamine transporter), member 2/3 [K14610]
- SLC19A3 (112925526): solute carrier family 19 (thiamine transporter), member 2/3 [K14610]
- 112908900: solute carrier family 23 (nucleobase transporter), member 1 [K14611]
- SLC23A1 (112933869): solute carrier family 23 (nucleobase transporter), member 1 [K14611]
- SLC46A1 (112933156): MFS transporter, PCFT/HCP family, solute carrier family 46 (folate transporter), member 1 [K14613]
- CBLIF (112935022): gastric intrinsic factor [K14615]
- CUBN (112932983): cubilin [K14616]
- LMBRD1 (112914110): LMBR1 domain-containing protein 1 [K14617]
- MMACHC (112914783): methylmalonic aciduria and homocystinuria type C protein [K14618; EC 1.16.1.6, 2.5.1.151]
- TCN2 (112909848): transcobalamin-2 [K14619]
- SLC52A3 (112909899): riboflavin transporter 2 [K14620]
- PLB1 (112933015): phospholipase B1, membrane-associated [K14621; EC 3.1.1.4, 3.1.1.5]
- RBP2 (112934993): retinol binding protein 2 [K14622]
